A KEGG organism pathway
Organism: Vibrio anguillarum NB10 (Prokaryotes > Bacteria > other Gammaproteobacteria > Vibrio)
Projected from a reference pathway through KEGG orthologs, so not all of it need apply to this organism.

Reactions
- D-Glucose 1-phosphate => dTDP-glucose. dTTP + D-Glucose 1-phosphate <=> Diphosphate + dTDP-glucose (R02328, EC 2.7.7.24). Catalysed by glucose-1-phosphate thymidylyltransferase: rmlA (VANGNB10_cI2526c).
- dTDP-glucose => dTDP-4-oxo-6-deoxy-D-glucose. dTDP-glucose <=> dTDP-4-oxo-6-deoxy-D-glucose + H2O (R06513, EC 4.2.1.46). Catalysed by dTDP-glucose 4,6-dehydratase: rffG (VANGNB10_cI2527c).

The pathway described above: Acarbose and validamycin biosynthesis - Vibrio anguillarum NB10
KEGG pathway vau00525
Class: Metabolism > Biosynthesis of other secondary metabolites
